Organism: Beta vulgaris subsp. vulgaris
Source: MapMan bin assignment (MapMan store resource 534)

Genes assigned to this bin (1):
- bv2_033010_pnos

MapMan bin: Photosynthesis > photophosphorylation > photosystem I > LHC-I complex > component LHCa2
Identifier: 1.1.4.1.2
Parent bin: Photosynthesis > photophosphorylation > photosystem I > LHC-I complex
